1-deoxy-D-xylulose 5-phosphate biosynthesis in Edwardsiella tarda FL6-60

Class: Metabolic intermediate biosynthesis. Proteins placed by automatic annotation (unreviewed entries).

Sub-pathway: 1-deoxy-D-xylulose 5-phosphate from D-glyceraldehyde 3-phosphate and pyruvate
Step 1 of 1: 1-deoxy-D-xylulose-5-phosphate synthase (EC 2.2.1.7). Genes: dxs (ETAF_0912, A0A0H3DRD2)
  D-glyceraldehyde 3-phosphate + pyruvate + H(+) = 1-deoxy-D-xylulose 5-phosphate + CO2 [RHEA:12605]
